Organism: Ramlibacter lithotrophicus. Proteins placed by automatic annotation (unreviewed entries).

Member: ribonucleoside-diphosphate reductase (EC 1.17.4.1). Genes: RAMLITH_18140 (A0A7X6DIE6), RAMLITH_18135 (A0A7X6DIG4)
  a 2'-deoxyribonucleoside 5'-diphosphate + [thioredoxin]-disulfide + H2O = a ribonucleoside 5'-diphosphate + [thioredoxin]-dithiol [RHEA:23252]

Pathway: DNA replication (genetic information processing) in Ramlibacter lithotrophicus.
